Glycolysis in Streptomyces armeniacus

Class: Carbohydrate degradation. Proteins placed by automatic annotation (unreviewed entries).

Sub-pathway: D-glyceraldehyde 3-phosphate and glycerone phosphate from D-glucose
Step 2 of 4: glucose-6-phosphate isomerase (EC 5.3.1.9). Genes: pgi (DVA86_10350, A0A345Y022)
  alpha-D-glucose 6-phosphate = beta-D-fructose 6-phosphate [RHEA:11816]
Step 3 of 4: diphosphate--fructose-6-phosphate 1-phosphotransferase (EC 2.7.1.90). Genes: pfp (DVA86_08065, A0A345XLU0)
  beta-D-fructose 6-phosphate + diphosphate = beta-D-fructose 1,6-bisphosphate + phosphate + H(+) [RHEA:13613]
Step 3 of 4: 6-phosphofructokinase (EC 2.7.1.11). Genes: pfkA (DVA86_17040, A0A345XR43)
  beta-D-fructose 6-phosphate + ATP = beta-D-fructose 1,6-bisphosphate + ADP + H(+) [RHEA:16109]
Step 4 of 4: fructose-bisphosphate aldolase (EC 4.1.2.13). Genes: DVA86_03235 (A0A345XJI7)
  beta-D-fructose 1,6-bisphosphate = D-glyceraldehyde 3-phosphate + dihydroxyacetone phosphate [RHEA:14729]

Sub-pathway: D-glyceraldehyde 3-phosphate from glycerone phosphate
Step 1 of 1: triose-phosphate isomerase (EC 5.3.1.1). Genes: tpiA (DVA86_10335, A0A345XMX2)
  D-glyceraldehyde 3-phosphate = dihydroxyacetone phosphate [RHEA:18585]

Sub-pathway: pyruvate from D-glyceraldehyde 3-phosphate
Step 2 of 5: phosphoglycerate kinase (EC 2.7.2.3). Genes: pgk (DVA86_10330, A0A345XMX1)
  (2R)-3-phosphoglycerate + ATP = (2R)-3-phospho-glyceroyl phosphate + ADP [RHEA:14801]
Step 3 of 5: phosphoglycerate mutase (2,3-diphosphoglycerate-dependent) (EC 5.4.2.11); phosphoglycerate mutase (2,3-diphosphoglycerate-independent) (EC 5.4.2.12). Genes: gpmA (DVA86_28140, A0A345XW90)
  (2R)-2-phosphoglycerate = (2R)-3-phosphoglycerate [RHEA:15901]
Step 4 of 5: phosphopyruvate hydratase (EC 4.2.1.11). Genes: eno (DVA86_24295, A0A345XUI2)
  (2R)-2-phosphoglycerate = phosphoenolpyruvate + H2O [RHEA:10164]
Step 5 of 5: pyruvate kinase (EC 2.7.1.40). Genes: pyk (DVA86_23595, A0A345XU64), pyk (DVA86_25425, A0A345XV28)
  pyruvate + ATP = phosphoenolpyruvate + ADP + H(+) [RHEA:18157]
